IMP biosynthesis via de novo pathway in Campylobacter corcagiensis

Class: Purine metabolism. Proteins placed by automatic annotation (unreviewed entries).

Sub-pathway: IMP from 5-formamido-1-(5-phospho-D-ribosyl)imidazole-4-carboxamide
Step 1 of 1: IMP cyclohydrolase (EC 3.5.4.10); phosphoribosylaminoimidazolecarboxamide formyltransferase (EC 2.1.2.3). Genes: purH (IMC76_06075, A0A7M1LFE8)
  IMP + H2O = 5-formamido-1-(5-phospho-D-ribosyl)imidazole-4-carboxamide [RHEA:18445]
  (6R)-10-formyltetrahydrofolate + 5-amino-1-(5-phospho-beta-D-ribosyl)imidazole-4-carboxamide = 5-formamido-1-(5-phospho-D-ribosyl)imidazole-4-carboxamide + (6S)-5,6,7,8-tetrahydrofolate [RHEA:22192]

Sub-pathway: N(1)-(5-phospho-D-ribosyl)glycinamide from 5-phospho-alpha-D-ribose 1-diphosphate
Step 1 of 2: amidophosphoribosyltransferase (EC 2.4.2.14). Genes: purF (IMC76_02885, A0A7M1LHG6)
  5-phospho-beta-D-ribosylamine + L-glutamate + diphosphate = 5-phospho-alpha-D-ribose 1-diphosphate + L-glutamine + H2O [RHEA:14905]
Step 2 of 2: phosphoribosylamine--glycine ligase (EC 6.3.4.13). Genes: purD (IMC76_01085, A0A7M1LHC0)
  5-phospho-beta-D-ribosylamine + glycine + ATP = N(1)-(5-phospho-beta-D-ribosyl)glycinamide + ADP + phosphate + H(+) [RHEA:17453]

Sub-pathway: N(2)-formyl-N(1)-(5-phospho-D-ribosyl)glycinamide from N(1)-(5-phospho-D-ribosyl)glycinamide (10-formyl THF route)
Step 1 of 1: phosphoribosylglycinamide formyltransferase 1 (EC 2.1.2.2). Genes: purN (IMC76_03125, A0A7M1LHK8)
  N(1)-(5-phospho-beta-D-ribosyl)glycinamide + (6R)-10-formyltetrahydrofolate = N(2)-formyl-N(1)-(5-phospho-beta-D-ribosyl)glycinamide + (6S)-5,6,7,8-tetrahydrofolate + H(+) [RHEA:15053]

Sub-pathway: 5-amino-1-(5-phospho-D-ribosyl)imidazole from N(2)-formyl-N(1)-(5-phospho-D-ribosyl)glycinamide
Step 1 of 2: phosphoribosylformylglycinamidine synthase (EC 6.3.5.3). Genes: purL (IMC76_06065, A0A7M1LEM5), purS (IMC76_07585, A0A7M1LHT6)
  N(2)-formyl-N(1)-(5-phospho-beta-D-ribosyl)glycinamide + L-glutamine + ATP + H2O = 2-formamido-N(1)-(5-O-phospho-beta-D-ribosyl)acetamidine + L-glutamate + ADP + phosphate + H(+) [RHEA:17129]
Step 1 of 2: phosphoribosylformylglycinamidine synthase (EC 6.3.5.3); glutaminase (EC 3.5.1.2). Genes: purQ (IMC76_07580, A0A7M1LG93)
  N(2)-formyl-N(1)-(5-phospho-beta-D-ribosyl)glycinamide + L-glutamine + ATP + H2O = 2-formamido-N(1)-(5-O-phospho-beta-D-ribosyl)acetamidine + L-glutamate + ADP + phosphate + H(+) [RHEA:17129]
  L-glutamine + H2O = L-glutamate + NH4(+) [RHEA:15889]
Step 2 of 2: phosphoribosylformylglycinamidine cyclo-ligase (EC 6.3.3.1). Genes: purM (IMC76_03370, A0A7M1LJZ3)
  2-formamido-N(1)-(5-O-phospho-beta-D-ribosyl)acetamidine + ATP = 5-amino-1-(5-phospho-beta-D-ribosyl)imidazole + ADP + phosphate + H(+) [RHEA:23032]

Sub-pathway: 5-amino-1-(5-phospho-D-ribosyl)imidazole-4-carboxylate from 5-amino-1-(5-phospho-D-ribosyl)imidazole (N5-CAIR route)
Step 2 of 2: 5-(carboxyamino)imidazole ribonucleotide mutase (EC 5.4.99.18). Genes: purE (IMC76_00930, A0A7M1LHS3)
  5-carboxyamino-1-(5-phospho-D-ribosyl)imidazole + H(+) = 5-amino-1-(5-phospho-D-ribosyl)imidazole-4-carboxylate [RHEA:13193]

Sub-pathway: 5-amino-1-(5-phospho-D-ribosyl)imidazole-4-carboxamide from 5-amino-1-(5-phospho-D-ribosyl)imidazole-4-carboxylate
Step 1 of 2: phosphoribosylaminoimidazolesuccinocarboxamide synthase (EC 6.3.2.6). Genes: purC (IMC76_07590, A0A7M1LGT6)
  5-amino-1-(5-phospho-D-ribosyl)imidazole-4-carboxylate + L-aspartate + ATP = (2S)-2-[5-amino-1-(5-phospho-beta-D-ribosyl)imidazole-4-carboxamido]succinate + ADP + phosphate + 2 H(+) [RHEA:22628]
Step 2 of 2: adenylosuccinate lyase (EC 4.3.2.2). Genes: IMC76_03515 (A0A7M1LHS5)
  N(6)-(1,2-dicarboxyethyl)-AMP = fumarate + AMP [RHEA:16853]
  (2S)-2-[5-amino-1-(5-phospho-beta-D-ribosyl)imidazole-4-carboxamido]succinate = 5-amino-1-(5-phospho-beta-D-ribosyl)imidazole-4-carboxamide + fumarate [RHEA:23920]

Sub-pathway: formate from 10-formyl-5,6,7,8-tetrahydrofolate
Step 1 of 1: formyltetrahydrofolate deformylase (EC 3.5.1.10). Genes: purU (IMC76_07250, A0A7M1LEY2)
  (6R)-10-formyltetrahydrofolate + H2O = (6S)-5,6,7,8-tetrahydrofolate + formate + H(+) [RHEA:19833]
